L-proline biosynthesis in Kocuria marina subsp. indica

Class: Amino-acid biosynthesis. Proteins placed by automatic annotation (unreviewed entries).

Sub-pathway: L-glutamate 5-semialdehyde from L-glutamate
Step 1 of 2: glutamate 5-kinase (EC 2.7.2.11). Genes: proB (SAMN06296028_11555, A0A1X7DU84)
  L-glutamate + ATP = L-glutamyl 5-phosphate + ADP [RHEA:14877]
Step 2 of 2: glutamate-5-semialdehyde dehydrogenase (EC 1.2.1.41). Genes: proA (SAMN06296028_11556, A0A1X7DTP8)
  L-glutamate 5-semialdehyde + phosphate + NADP(+) = L-glutamyl 5-phosphate + NADPH + H(+) [RHEA:19541]

Sub-pathway: L-proline from L-glutamate 5-semialdehyde
Step 1 of 1: pyrroline-5-carboxylate reductase (EC 1.5.1.2). Genes: proC (SAMN06296028_102191, A0A1X7CCU5)
  L-proline + NAD(+) = (S)-1-pyrroline-5-carboxylate + NADH + 2 H(+) [RHEA:14105]
  L-proline + NADP(+) = (S)-1-pyrroline-5-carboxylate + NADPH + 2 H(+) [RHEA:14109]
